Organism: Mycoplasma phocoeninasale. Proteins placed by automatic annotation (unreviewed entries).

Member: phosphatidylglycerol--prolipoprotein diacylglyceryl transferase (EC 2.5.1.145). Genes: lgt (HGG64_00460, A0A858U4K2)
  L-cysteinyl-[prolipoprotein] + a 1,2-diacyl-sn-glycero-3-phospho-(1'-sn-glycerol) = an S-1,2-diacyl-sn-glyceryl-L-cysteinyl-[prolipoprotein] + sn-glycerol 1-phosphate + H(+) [RHEA:56712]

Pathway: lipoprotein biosynthesis (diacylglyceryl transfer) (protein modification) in Mycoplasma phocoeninasale.
